A KEGG organism pathway
Organism: Leuconostoc gelidum JB7 (Prokaryotes > Bacteria > Bacilli > Leuconostoc)
Derived from the reference map by orthology, which does not show that the pathway is active here.

Reactions
  Ammonia => L-Glutamine. ATP + L-Glutamate + Ammonia <=> ADP + Orthophosphate + L-Glutamine (R00253, EC 6.3.1.2). Catalysed by glutamine synthetase: C269_03750.
  CO2 => HCO3-. HCO3- + H+ <=> CO2 + H2O (R10092, EC 4.2.1.1). Catalysed by carbonic anhydrase: C269_08495.

The pathway described above: Nitrogen metabolism - Leuconostoc gelidum JB7
KEGG pathway lge00910
Class: Metabolism > Energy metabolism
